Tricarboxylic acid cycle in Lentzea xinjiangensis

Class: Carbohydrate metabolism. Proteins placed by automatic annotation (unreviewed entries).

Sub-pathway: isocitrate from oxaloacetate
Step 1 of 2: citrate synthase (unknown stereospecificity) (EC 2.3.3.16); citrate (Si)-synthase (EC 2.3.3.1). Genes: SAMN05216188_102464 (A0A1H9E9E8), SAMN05216188_113116 (A0A1H9QN80)
  oxaloacetate + acetyl-CoA + H2O = citrate + CoA + H(+) [RHEA:16845]
Step 2 of 2: aconitate hydratase (EC 4.2.1.3). Genes: SAMN05216188_11647 (A0A1H9SDF0)
  citrate = D-threo-isocitrate [RHEA:10336]

Sub-pathway: succinyl-CoA from 2-oxoglutarate (dehydrogenase route)
Step 1 of 1: dihydrolipoyllysine-residue succinyltransferase (EC 2.3.1.61); oxoglutarate dehydrogenase (succinyl-transferring) (EC 1.2.4.2). Genes: SAMN05216188_109218 (A0A1H9MTT3)
  N(6)-[(R)-dihydrolipoyl]-L-lysyl-[protein] + succinyl-CoA = N(6)-[(R)-S(8)-succinyldihydrolipoyl]-L-lysyl-[protein] + CoA [RHEA:15213]
  N(6)-[(R)-lipoyl]-L-lysyl-[protein] + 2-oxoglutarate + H(+) = N(6)-[(R)-S(8)-succinyldihydrolipoyl]-L-lysyl-[protein] + CO2 [RHEA:12188]

Sub-pathway: succinate from succinyl-CoA (ligase route)
Step 1 of 1: succinate--CoA ligase (ADP-forming) (EC 6.2.1.5); succinate--CoA ligase (GDP-forming) (EC 6.2.1.4). Genes: sucC (SAMN05216188_101878, A0A1H9BQL3), sucD (SAMN05216188_101879, A0A1H9BQP4), sucC (SAMN05216188_108143, A0A1H9LX04), sucD (SAMN05216188_108144, A0A1H9LXR9)
  succinate + ATP + CoA = succinyl-CoA + ADP + phosphate [RHEA:17661]
  GTP + succinate + CoA = succinyl-CoA + GDP + phosphate [RHEA:22120]

Sub-pathway: fumarate from succinate (eukaryal route)
Step 1 of 1: succinate dehydrogenase (EC 1.3.5.1). Genes: SAMN05216188_101940 (A0A1H9BUK1)
  a quinone + succinate = fumarate + a quinol [RHEA:40523]

Sub-pathway: (S)-malate from fumarate
Step 1 of 1: fumarate hydratase (EC 4.2.1.2). Genes: fumC (SAMN05216188_102263, A0A1H9DSV4)
  (S)-malate = fumarate + H2O [RHEA:12460]

Not placed at a step:
Other members. Genes: SAMN05216188_113115 (A0A1H9QN62)
